A KEGG organism pathway
Organism: Streptomyces decoyicus (Prokaryotes > Bacteria > Actinomycetota > Streptomyces)
Derived from the reference map by orthology, which does not show that the pathway is active here.

Interactions and regulation (reference wiring, genes placed by orthology)
* Key: -> activation, -| inhibition, => induced expression, =| repressed expression, --- binding, -+- dissociation, ..> indirect effect, -/- lost interaction, ... state change.
* K7C20_25375 [MMAB] -> Cob(II)alamin (binding/association)
* Cobamide coenzyme -> scpA/K7C20_30650 [MUT]
* Cobamide coenzyme --- meaB
* meaB --- scpA/K7C20_30650 [MUT]

Genes
* K7C20_25375: cob(I)yrinic acid a,c-diamide adenosyltransferase [K00798; EC 2.5.1.17]
* meaB (K7C20_25470): methylmalonyl Co-A mutase-associated GTPase MeaB [K07588; EC 3.6.5.-]
* meaB (K7C20_30640): methylmalonyl Co-A mutase-associated GTPase MeaB [K07588; EC 3.6.5.-]
* scpA (K7C20_30645): methylmalonyl-CoA mutase [K01847; EC 5.4.99.2]
* K7C20_30650: methylmalonyl-CoA mutase subunit beta [K01847; EC 5.4.99.2]
* metH (K7C20_32515): methionine synthase [K00548; EC 2.1.1.13]
* metH (K7C20_07115): methionine synthase [K00548; EC 2.1.1.13]

This pathway is Cobalamin transport and metabolism - Streptomyces decoyicus.
KEGG pathway sdw04980
Class: Organismal Systems > Digestive system
